Organism: Panicum hallii
Source: MapMan bin assignment (PLAZA 5.0)

Genes assigned to this bin (2):
- Pahal.2G033900
- Pahal.2G357900

MapMan bin: Protein biosynthesis > aminoacyl-tRNA synthetase activities > valine-tRNA ligase
Identifier: 17.2.22
Parent bin: Protein biosynthesis > aminoacyl-tRNA synthetase activities
